Lipoprotein biosynthesis (signal peptide cleavage) in Rhizobium lentis

Class: Protein modification. Proteins placed by automatic annotation (unreviewed entries).

Other members. Genes: lspA (GGI59_001304, A0A7W8UKG4)
